Organism: Lotus japonicus
Source: MapMan bin assignment (PLAZA 5.0)

Nucleobase cation transporter (2):
Lj5g0013810, Lj1g0006800

MapMan bin: Solute transport > carrier-mediated transport > APC superfamily > NCS-1 family
Identifier: 24.2.3.2
Parent bin: Solute transport > carrier-mediated transport > APC superfamily
Child terms with annotated genes: Solute transport > carrier-mediated transport > APC superfamily > NCS-1 family > nucleobase cation transporter (PLUTO) (2)
